A KEGG organism pathway
Organism: Stigmatella aurantiaca (Prokaryotes > Bacteria > Myxococcota > Stigmatella)
Genes are placed on KEGG's reference pathway by orthology. The organism may not use every step.

## Reactions
- Isopenicillin N <=> Penicillin N (R04147, EC 5.1.1.17). Catalysed by isopenicillin-N epimerase: cefD (STAUR_6423).
- Cephalosporin C => (7R)-7-(5-Carboxy-5-oxopentanoyl)aminocephalosporinate. Cephalosporin C + H2O + Oxygen <=> (7R)-7-(5-Carboxy-5-oxopentanoyl)aminocephalosporinate + Ammonia + Hydrogen peroxide (R07400, EC 1.4.3.3). Catalysed by D-amino-acid oxidase: STAUR_2892.
- Penicillin => Penicilloic acid. Penicillin + H2O <=> Penicilloic acid (R06363, EC 3.5.2.6). Catalysed by beta-lactamase class A: STAUR_7621.

Name of this pathway: Penicillin and cephalosporin biosynthesis - Stigmatella aurantiaca
KEGG pathway sur00311
Class: Metabolism > Biosynthesis of other secondary metabolites
